# Benzoate degradation - Streptosporangium roseum
KEGG pathway sro00362
Organism: Streptosporangium roseum (Prokaryotes > Bacteria > Actinomycetota > Streptosporangium)
The steps and any description are KEGG's general ones. This genome's genes are matched to them by orthology.
Class: Metabolism > Xenobiotics biodegradation and metabolism

[Reactions]
2-Hydroxycyclohexane-1-carbonyl-CoA => 2-Oxocyclohexane-1-carbonyl-CoA. 2-Hydroxycyclohexane-1-carbonyl-CoA + NAD+ <=> 2-Oxocyclohexane-1-carbonyl-CoA + NADH + H+ (R05582, EC 1.1.1.-). Catalysed by 2-hydroxycyclohexanecarboxyl-CoA dehydrogenase: Sros_1997, Sros_5485.
2-Oxo-2,3-dihydrofuran-5-acetate => 3-Oxoadipate. 2-Oxo-2,3-dihydrofuran-5-acetate + H2O <=> 3-Oxoadipate (R02991, EC 3.1.1.24). Catalysed by 3-oxoadipate enol-lactonase: Sros_3546, Sros_5281.
Cyclohexane-1-carboxylate => trans-4-Hydroxycyclohexanecarboxylate. Cyclohexane-1-carboxylate + 2 Reduced ferredoxin + Oxygen + 2 H+ <=> trans-4-Hydroxycyclohexanecarboxylate + 2 Oxidized ferredoxin + H2O (R13327, EC 1.14.15.40). Catalysed by 3-phenylpropionate/trans-cinnamate dioxygenase ferredoxin reductase component: Sros_1897, Sros_4928, Sros_7492.
2-Hydroxymuconate semialdehyde => 2-Hydroxy-2,4-pentadienoate. 2-Hydroxy-2,4-pentadienoate + Formate <=> 2-Hydroxymuconate semialdehyde + H2O (R02604, EC 3.7.1.9). Catalysed by 2-hydroxymuconate-semialdehyde hydrolase: Sros_4719.
2-Hydroxy-2,4-pentadienoate => 4-Hydroxy-2-oxopentanoate. 2-Hydroxy-2,4-pentadienoate + H2O <=> 4-Hydroxy-2-oxopentanoate (R02601, EC 4.2.1.80). Catalysed by 2-keto-4-pentenoate hydratase: Sros_9115.
4-Hydroxy-2-oxopentanoate => Acetaldehyde + Pyruvate. Acetaldehyde + Pyruvate <=> 4-Hydroxy-2-oxopentanoate (R00750, EC 4.1.3.39). Catalysed by 4-hydroxy 2-oxovalerate aldolase: Sros_9113.
Acetaldehyde <=> Acetyl-CoA. Acetaldehyde + CoA + NAD+ <=> Acetyl-CoA + NADH + H+ (R00228, EC 1.2.1.10). Catalysed by acetaldehyde dehydrogenase: Sros_9114.
2-Hydroxymuconate semialdehyde => 2-Hydroxymuconate. 2-Hydroxymuconate semialdehyde + NAD+ + H2O <=> 2-Hydroxymuconate + NADH + H+ (R02762, EC 1.2.1.85). Catalysed by aminomuconate-semialdehyde/2-hydroxymuconate-6-semialdehyde dehydrogenase: Sros_7502, Sros_9116.
gamma-Oxalocrotonate => 2-Hydroxy-2,4-pentadienoate. gamma-Oxalocrotonate <=> 2-Hydroxy-2,4-pentadienoate + CO2 (R02602, EC 4.1.1.77). Catalysed by 2-oxo-3-hexenedioate decarboxylase: Sros_9112.
3-Oxoadipyl-CoA => Succinyl-CoA + Acetyl-CoA. Succinyl-CoA + Acetyl-CoA <=> CoA + 3-Oxoadipyl-CoA (R00829, EC 2.3.1.16). Catalysed by acetyl-CoA acyltransferase: Sros_1054, Sros_2056, Sros_3621, Sros_6729, Sros_8201.
3,4-Dihydroxybenzoate => 3-Carboxy-cis,cis-muconate. 3,4-Dihydroxybenzoate + Oxygen <=> 3-Carboxy-cis,cis-muconate (R01631, EC 1.13.11.3). Catalysed by protocatechuate 3,4-dioxygenase, alpha subunit: Sros_7608; protocatechuate 3,4-dioxygenase, beta subunit: Sros_7609.
3-Carboxy-cis,cis-muconate => 2-Carboxy-2,5-dihydro-5-oxofuran-2-acetate. 2-Carboxy-2,5-dihydro-5-oxofuran-2-acetate <=> 3-Carboxy-cis,cis-muconate (R03307, EC 5.5.1.2). Catalysed by 3-carboxy-cis,cis-muconate cycloisomerase: Sros_7931.
2-Carboxy-2,5-dihydro-5-oxofuran-2-acetate <=> 2-Oxo-2,3-dihydrofuran-5-acetate. 2-Carboxy-2,5-dihydro-5-oxofuran-2-acetate <=> 2-Oxo-2,3-dihydrofuran-5-acetate + CO2 (R03470, EC 4.1.1.44). Catalysed by 4-carboxymuconolactone decarboxylase: Sros_6487, Sros_7932.
Parapyruvate => Pyruvate. Parapyruvate <=> 2 Pyruvate (R00008, EC 4.1.3.17). Catalysed by 4-hydroxy-4-methyl-2-oxoglutarate aldolase: Sros_9409.
4-Hydroxybenzoate <=> 3,4-Dihydroxybenzoate. 4-Hydroxybenzoate + Oxygen + NADPH + H+ <=> 3,4-Dihydroxybenzoate + NADP+ + H2O (R01298, EC 1.14.13.2). Catalysed by p-hydroxybenzoate 3-monooxygenase: Sros_7610.
3-Oxopimeloyl-CoA => Glutaryl-CoA. 3-Oxopimeloyl-CoA + CoA <=> Glutaryl-CoA + Acetyl-CoA (R05586, EC 2.3.1.16). Catalysed by acetyl-CoA acyltransferase: Sros_1054, Sros_2056, Sros_3621, Sros_6729, Sros_8201.
Glutaryl-CoA => Crotonoyl-CoA. Glutaryl-CoA + Electron-transferring flavoprotein <=> Crotonoyl-CoA + Reduced electron-transferring flavoprotein + CO2 (R02488, EC 1.3.8.6). Catalysed by glutaryl-CoA dehydrogenase: Sros_5749, Sros_6905, Sros_9061.
Crotonoyl-CoA => (S)-3-Hydroxybutanoyl-CoA. (S)-3-Hydroxybutanoyl-CoA <=> Crotonoyl-CoA + H2O (R03026, EC 4.2.1.17). Catalysed by enoyl-CoA hydratase: Sros_8123, Sros_8352.
(S)-3-Hydroxybutanoyl-CoA => Acetoacetyl-CoA. (S)-3-Hydroxybutanoyl-CoA + NADP+ <=> Acetoacetyl-CoA + NADPH + H+ (R01976, EC 1.1.1.157). Catalysed by 3-hydroxybutyryl-CoA dehydrogenase: Sros_1689.
Acetoacetyl-CoA => Acetyl-CoA. 2 Acetyl-CoA <=> CoA + Acetoacetyl-CoA (R00238, EC 2.3.1.16, 2.3.1.9). Catalysed by acetyl-CoA C-acetyltransferase: Sros_1054, Sros_2056, Sros_8201, Sros_1484, Sros_1534, Sros_1546, Sros_1697, Sros_5456, Sros_8290, Sros_8569; acetyl-CoA acyltransferase: Sros_1054, Sros_2056, Sros_3621, Sros_6729, Sros_8201.
4-Carboxy-4-hydroxy-2-oxoadipate <=> Oxaloacetate + Pyruvate (R00350, EC 4.1.3.17). Catalysed by 4-hydroxy-4-methyl-2-oxoglutarate aldolase: Sros_9409.

[Compounds on the reference map, across all species]
Pyruvate; Acetyl-CoA; Oxaloacetate; Acetaldehyde; Catechol; Succinyl-CoA; Phenol; 4-Hydroxybenzoate; Benzoate; 2,3-Dihydroxybenzoate; 3,4-Dihydroxybenzoate; Acetoacetyl-CoA; Benzoyl-CoA; Glutaryl-CoA; Hydroquinone; 3-Hydroxybenzoate; 2-Hydroxy-2,4-pentadienoate; 2,5-Dihydroxybenzoate; 2-Hydroxymuconate semialdehyde; 3-Oxoadipate; Crotonoyl-CoA; Pimeloyl-CoA; (S)-3-Hydroxybutanoyl-CoA; 3-Carboxy-cis,cis-muconate; 2-Carboxy-2,5-dihydro-5-oxofuran-2-acetate; Benzene; Resorcinol; 2-Maleylacetate; 3-Oxoadipyl-CoA; Glutaconyl-1-CoA; cis,cis-Muconate; 2-Hydroxymuconate; 4-Methoxybenzoate; Benzene-1,2,4-triol; 4-Hydroxybenzoyl-CoA; gamma-Oxalocrotonate; 2-Oxo-2,3-dihydrofuran-5-acetate; 4-Hydroxy-2-oxopentanoate; 2-Pyrone-4,6-dicarboxylate; 3-Hydroxy-cis,cis-muconate; 4-Oxocyclohexanecarboxylate; cis-1,2-Dihydrobenzene-1,2-diol; 4-Carboxy-4-hydroxy-2-oxoadipate; (1E,3E)-4-Hydroxybuta-1,3-diene-1,2,4-tricarboxylate; trans-4-Hydroxycyclohexanecarboxylate; (1E)-4-Oxobut-1-ene-1,2,4-tricarboxylate; 3-Carboxy-2-hydroxymuconate semialdehyde; 4-Carboxy-2-hydroxymuconate semialdehyde; 3-Carboxy-2,5-dihydro-5-oxofuran-2-acetate; 2-Hydroxy-2-hydropyrone-4,6-dicarboxylate; Parapyruvate; 4-Methylene-2-oxoglutarate; (1R,6S)-1,6-Dihydroxycyclohexa-2,4-diene-1-carboxylate; Cyclohexa-1,5-diene-1-carbonyl-CoA; 2-Aminobenzenesulfonate; 3-Sulfocatechol; 3-Hydroxypimeloyl-CoA; 3-Oxopimeloyl-CoA; 6-Carboxyhex-2-enoyl-CoA; 6-Hydroxycyclohex-1-ene-1-carbonyl-CoA; Cyclohexa-2,5-diene-1-carbonyl-CoA; Cyclohexa-1,4-diene-1-carbonyl-CoA; Cyclohex-1-ene-1-carbonyl-CoA; 2-Hydroxycyclohexane-1-carbonyl-CoA; 2-Oxocyclohexane-1-carbonyl-CoA; 6-Oxocyclohex-1-ene-1-carbonyl-CoA; Cyclohexane-1-carboxylate; Cyclohexane-1-carbonyl-CoA; 5-Carboxy-2-pentenoyl-CoA; (S)-5-Oxo-2,5-dihydrofuran-2-acetate; 3,4-Didehydroadipyl-CoA; 3,4-Didehydroadipyl-CoA semialdehyde; 2,3-Epoxy-2,3-dihydrobenzoyl-CoA; 2,6-Dihydroxybenzoate; cis-4-Hydroxycyclohexane-1-carboxylate; 4-Oxocyclohex-2-ene-1-carboxylate; 4-Oxocyclohex-2,5-dienecarboxylate

[Related pathways]
Glycolysis / Gluconeogenesis; Citrate cycle (TCA cycle); Tyrosine metabolism; Phenylalanine metabolism; Chlorocyclohexane and chlorobenzene degradation; Aminobenzoate degradation; Folate biosynthesis
